Chondroitin sulfate biosynthesis in Schistosoma japonicum

Class: Glycan metabolism. Proteins placed by automatic annotation (unreviewed entries).

Member: protein xylosyltransferase (EC 2.4.2.26). Genes: EWB00_003079 (A0A4Z2D9W2)
  L-seryl-[protein] + UDP-alpha-D-xylose = 3-O-(beta-D-xylosyl)-L-seryl-[protein] + UDP + H(+) [RHEA:50192]
